Organism: Todus mexicanus. Proteins placed by automatic annotation (unreviewed entries).

Other members. Genes: Elp1 (TODMEX_R04625, A0A851DB20)

Pathway: 5-methoxycarbonylmethyl-2-thiouridine-tRNA biosynthesis (trna modification) in Todus mexicanus.
